Metabolism of xenobiotics by cytochrome P450 - Perognathus longimembris pacificus (Pacific pocket mouse)
KEGG pathway plop00980
Organism: Perognathus longimembris pacificus (Pacific pocket mouse) (Eukaryotes > Animals > Mammals > Rodents)
Genes are placed on KEGG's reference pathway by orthology. The organism may not use every step.
Class: Metabolism > Xenobiotics biodegradation and metabolism

Reactions:
Naphthalene => (1S,2R)-Naphthalene 1,2-oxide + (1R,2S)-Naphthalene 1,2-oxide. Naphthalene + NADPH + Oxygen + H+ <=> (1R,2S)-Naphthalene 1,2-oxide + NADP+ + H2O (R07000, EC 1.14.14.1, 1.14.14.-). Catalysed by cytochrome P450 family 1 subfamily A2: 125368231; cytochrome P450 family 2 subfamily E1: 125345916, Bet1l (125362239), 125364785; cytochrome P450 family 2 subfamily S1: 125338986.
(1R,2S)-Naphthalene 1,2-oxide => (1R)-Hydroxy-(2R)-glutathionyl-1,2-dihydronaphthalene. (1R,2S)-Naphthalene 1,2-oxide + Glutathione <=> (1R)-Hydroxy-(2R)-glutathionyl-1,2-dihydronaphthalene (R07002, EC 2.5.1.18). Catalysed by glutathione S-transferase: Gsto2 (125342754), Mgst1 (125342900), Gsto1 (125346079), 125348007, 125349417, 125349418, 125352481, 125352483, 125352484, Gstm3 (125355433), 125355435, 125355436, 125355437, 125355438, Mgst3 (125360270); prostaglandin-H2 D-isomerase / glutathione transferase: Hpgds (125341516); glutathione S-transferase kappa 1: Gstk1 (125347261); glutathione S-transferase P: 125361333.
(1R,2S)-Naphthalene 1,2-oxide => 1,2-Dihydronaphthalene-1,2-diol. (1R,2S)-Naphthalene 1,2-oxide + H2O <=> 1,2-Dihydronaphthalene-1,2-diol (R07013, EC 3.3.2.9). Catalysed by microsomal epoxide hydrolase: Ephx1 (125359706).
1,2-Dihydronaphthalene-1,2-diol => Naphthalene-1,2-diol. 1,2-Dihydronaphthalene-1,2-diol + NADP+ <=> Naphthalene-1,2-diol + NADPH + H+ (R07015, EC 1.3.1.20). Catalysed by dihydrodiol dehydrogenase / D-xylose 1-dehydrogenase (NADP): Dhdh (125338874).
(1S,2R)-Naphthalene 1,2-oxide => (1R)-Glutathionyl-(2R)-hydroxy-1,2-dihydronaphthalene. (1S,2R)-Naphthalene 1,2-oxide + Glutathione <=> (1R)-Glutathionyl-(2R)-hydroxy-1,2-dihydronaphthalene (R07003, EC 2.5.1.18). Catalysed by glutathione S-transferase: Gsto2, Mgst1, Gsto1, 125348007, 125349417, 125349418, 125352481, 125352483, 125352484, Gstm3, 125355435, 125355436, 125355437, 125355438, Mgst3; prostaglandin-H2 D-isomerase / glutathione transferase: Hpgds; glutathione S-transferase kappa 1: Gstk1; glutathione S-transferase P: 125361333.
(1S,2R)-Naphthalene 1,2-oxide => (1S)-Hydroxy-(2S)-glutathionyl-1,2-dihydronaphthalene. (1S,2R)-Naphthalene 1,2-oxide + Glutathione <=> (1S)-Hydroxy-(2S)-glutathionyl-1,2-dihydronaphthalene (R07004, EC 2.5.1.18). Catalysed by glutathione S-transferase: Gsto2, Mgst1, Gsto1, 125348007, 125349417, 125349418, 125352481, 125352483, 125352484, Gstm3, 125355435, 125355436, 125355437, 125355438, Mgst3; prostaglandin-H2 D-isomerase / glutathione transferase: Hpgds; glutathione S-transferase kappa 1: Gstk1; glutathione S-transferase P: 125361333.
(1S,2R)-Naphthalene 1,2-oxide => 1,2-Dihydronaphthalene-1,2-diol. (1S,2R)-Naphthalene 1,2-oxide + H2O <=> 1,2-Dihydronaphthalene-1,2-diol (R07014, EC 3.3.2.9). Catalysed by microsomal epoxide hydrolase: Ephx1.
Naphthalene => (1S,2R)-Naphthalene 1,2-oxide + (1R,2S)-Naphthalene 1,2-oxide. Naphthalene + NADPH + Oxygen + H+ <=> (1S,2R)-Naphthalene 1,2-oxide + NADP+ + H2O (R07001, EC 1.14.14.1, 1.14.14.-). Catalysed by cytochrome P450 family 1 subfamily A2: 125368231; cytochrome P450 family 2 subfamily E1: 125345916, Bet1l, 125364785; cytochrome P450 family 2 subfamily S1: 125338986.
1-Nitronaphthalene => 1-Nitronaphthalene-5,6-oxide + 1-Nitronaphthalene-7,8-oxide. 1-Nitronaphthalene + NADPH + Oxygen + H+ <=> 1-Nitronaphthalene-7,8-oxide + NADP+ + H2O (R07021, EC 1.14.14.1, 1.14.14.-). Catalysed by cytochrome P450 family 1 subfamily A2: 125368231; cytochrome P450 family 2 subfamily E1: 125345916, Bet1l, 125364785.
1-Nitronaphthalene-7,8-oxide => 1-Nitro-7-hydroxy-8-glutathionyl-7,8-dihydronaphthalene. 1-Nitronaphthalene-7,8-oxide + Glutathione <=> 1-Nitro-7-hydroxy-8-glutathionyl-7,8-dihydronaphthalene (R07023, EC 2.5.1.18). Catalysed by glutathione S-transferase: Gsto2, Mgst1, Gsto1, 125348007, 125349417, 125349418, 125352481, 125352483, 125352484, Gstm3, 125355435, 125355436, 125355437, 125355438, Mgst3; prostaglandin-H2 D-isomerase / glutathione transferase: Hpgds; glutathione S-transferase kappa 1: Gstk1; glutathione S-transferase P: 125361333.
1-Nitronaphthalene-7,8-oxide => 1-Nitro-7-glutathionyl-8-hydroxy-7,8-dihydronaphthalene. 1-Nitronaphthalene-7,8-oxide + Glutathione <=> 1-Nitro-7-glutathionyl-8-hydroxy-7,8-dihydronaphthalene (R07024, EC 2.5.1.18). Catalysed by glutathione S-transferase: Gsto2, Mgst1, Gsto1, 125348007, 125349417, 125349418, 125352481, 125352483, 125352484, Gstm3, 125355435, 125355436, 125355437, 125355438, Mgst3; prostaglandin-H2 D-isomerase / glutathione transferase: Hpgds; glutathione S-transferase kappa 1: Gstk1; glutathione S-transferase P: 125361333.
1-Nitronaphthalene-5,6-oxide => 1-Nitro-5-hydroxy-6-glutathionyl-5,6-dihydronaphthalene. 1-Nitronaphthalene-5,6-oxide + Glutathione <=> 1-Nitro-5-hydroxy-6-glutathionyl-5,6-dihydronaphthalene (R07025, EC 2.5.1.18). Catalysed by glutathione S-transferase: Gsto2, Mgst1, Gsto1, 125348007, 125349417, 125349418, 125352481, 125352483, 125352484, Gstm3, 125355435, 125355436, 125355437, 125355438, Mgst3; prostaglandin-H2 D-isomerase / glutathione transferase: Hpgds; glutathione S-transferase kappa 1: Gstk1; glutathione S-transferase P: 125361333.
1-Nitronaphthalene-5,6-oxide => 1-Nitro-5-glutathionyl-6-hydroxy-5,6-dihydronaphthalene. 1-Nitronaphthalene-5,6-oxide + Glutathione <=> 1-Nitro-5-glutathionyl-6-hydroxy-5,6-dihydronaphthalene (R07026, EC 2.5.1.18). Catalysed by glutathione S-transferase: Gsto2, Mgst1, Gsto1, 125348007, 125349417, 125349418, 125352481, 125352483, 125352484, Gstm3, 125355435, 125355436, 125355437, 125355438, Mgst3; prostaglandin-H2 D-isomerase / glutathione transferase: Hpgds; glutathione S-transferase kappa 1: Gstk1; glutathione S-transferase P: 125361333.
1-Nitronaphthalene-5,6-oxide => 1-Nitro-5,6-dihydroxy-dihydronaphthalene. 1-Nitronaphthalene-5,6-oxide + H2O <=> 1-Nitro-5,6-dihydroxy-dihydronaphthalene (R07027, EC 3.3.2.9). Catalysed by microsomal epoxide hydrolase: Ephx1.
1-Nitronaphthalene => 1-Nitronaphthalene-5,6-oxide + 1-Nitronaphthalene-7,8-oxide. 1-Nitronaphthalene + NADPH + Oxygen + H+ <=> 1-Nitronaphthalene-5,6-oxide + NADP+ + H2O (R07022, EC 1.14.14.1, 1.14.14.-). Catalysed by cytochrome P450 family 1 subfamily A2: 125368231; cytochrome P450 family 2 subfamily E1: 125345916, Bet1l, 125364785.
Bromobenzene => Bromobenzene-3,4-oxide. Bromobenzene + NADPH + Oxygen + H+ <=> Bromobenzene-3,4-oxide + NADP+ + H2O (R07066, EC 1.14.14.-). Catalysed by cytochrome P450 family 2 subfamily E1: 125345916, Bet1l, 125364785.
Bromobenzene-3,4-oxide => 3,4-Dihydro-3-hydroxy-4-S-glutathionyl bromobenzene. Bromobenzene-3,4-oxide + Glutathione <=> 3,4-Dihydro-3-hydroxy-4-S-glutathionyl bromobenzene (R07069, EC 2.5.1.18). Catalysed by glutathione S-transferase: Gsto2, Mgst1, Gsto1, 125348007, 125349417, 125349418, 125352481, 125352483, 125352484, Gstm3, 125355435, 125355436, 125355437, 125355438, Mgst3; prostaglandin-H2 D-isomerase / glutathione transferase: Hpgds; glutathione S-transferase kappa 1: Gstk1; glutathione S-transferase P: 125361333.
Bromobenzene-3,4-oxide => Bromobenzene-3,4-dihydrodiol. Bromobenzene-3,4-oxide + H2O <=> Bromobenzene-3,4-dihydrodiol (R07071, EC 3.3.2.9). Catalysed by microsomal epoxide hydrolase: Ephx1.
4-Bromophenol => 4-Bromophenol-2,3-epoxide. 4-Bromophenol + NADPH + Oxygen + H+ <=> 4-Bromophenol-2,3-epoxide + NADP+ + H2O (R07075, EC 1.14.14.-). Catalysed by cytochrome P450 family 2 subfamily E1: 125345916, Bet1l, 125364785.
Bromobenzene => Bromobenzene-2,3-oxide. Bromobenzene + NADPH + Oxygen + H+ <=> Bromobenzene-2,3-oxide + NADP+ + H2O (R07068, EC 1.14.14.-). Catalysed by cytochrome P450 family 2 subfamily E1: 125345916, Bet1l, 125364785.
Bromobenzene-2,3-oxide => 2,3-Dihydro-2-S-glutathionyl-3-hydroxy bromobenzene. Bromobenzene-2,3-oxide + Glutathione <=> 2,3-Dihydro-2-S-glutathionyl-3-hydroxy bromobenzene (R07070, EC 2.5.1.18). Catalysed by glutathione S-transferase: Gsto2, Mgst1, Gsto1, 125348007, 125349417, 125349418, 125352481, 125352483, 125352484, Gstm3, 125355435, 125355436, 125355437, 125355438, Mgst3; prostaglandin-H2 D-isomerase / glutathione transferase: Hpgds; glutathione S-transferase kappa 1: Gstk1; glutathione S-transferase P: 125361333.
Bromobenzene-2,3-oxide => Bromobenzene-2,3-dihydrodiol. Bromobenzene-2,3-oxide + H2O <=> Bromobenzene-2,3-dihydrodiol (R07072, EC 3.3.2.9). Catalysed by microsomal epoxide hydrolase: Ephx1.
Benzo[a]pyrene => Benzo[a]pyrene-4,5-oxide + Benzo[a]pyrene-9,10-oxide + Benzo[a]pyrene-7,8-oxide. Benzo[a]pyrene + NADPH + Oxygen + H+ <=> Benzo[a]pyrene-9,10-oxide + NADP+ + H2O (R07079, EC 1.14.14.1). Catalysed by cytochrome P450 family 1 subfamily B1: 125356549.
Benzo[a]pyrene-7,8-oxide => Benzo[a]pyrene-7,8-dihydrodiol. Benzo[a]pyrene-7,8-oxide + H2O <=> Benzo[a]pyrene-7,8-dihydrodiol (R07082, EC 3.3.2.9). Catalysed by microsomal epoxide hydrolase: Ephx1.
Benzo[a]pyrene-7,8-dihydrodiol => 7,8-Dihydro-7-hydroxy-8-S-glutathionyl-benzo[a]pyrene. Benzo[a]pyrene-7,8-dihydrodiol + Glutathione <=> 7,8-Dihydro-7-hydroxy-8-S-glutathionyl-benzo[a]pyrene + H2O (R07084, EC 2.5.1.18). Catalysed by glutathione S-transferase: Gsto2, Mgst1, Gsto1, 125348007, 125349417, 125349418, 125352481, 125352483, 125352484, Gstm3, 125355435, 125355436, 125355437, 125355438, Mgst3; prostaglandin-H2 D-isomerase / glutathione transferase: Hpgds; glutathione S-transferase kappa 1: Gstk1; glutathione S-transferase P: 125361333.
Benzo[a]pyrene-7,8-dihydrodiol => Benzo[a]pyrene-7,8-dihydrodiol-9,10-oxide. Benzo[a]pyrene-7,8-dihydrodiol + NADPH + Oxygen + H+ <=> Benzo[a]pyrene-7,8-dihydrodiol-9,10-oxide + NADP+ + H2O (R07085, EC 1.14.14.1). Catalysed by cytochrome P450 family 1 subfamily B1: 125356549.
9-Hydroxybenzo[a]pyrene => 9-Hydroxybenzo[a]pyrene-4,5-oxide. 9-Hydroxybenzo[a]pyrene + NADPH + Oxygen + H+ <=> 9-Hydroxybenzo[a]pyrene-4,5-oxide + NADP+ + H2O (R07087, EC 1.14.14.1). Catalysed by cytochrome P450 family 1 subfamily B1: 125356549.
Benzo[a]pyrene-4,5-oxide => 4,5-Dihydro-4-hydroxy-5-S-glutathionyl-benzo[a]pyrene. Benzo[a]pyrene-4,5-oxide + Glutathione <=> 4,5-Dihydro-4-hydroxy-5-S-glutathionyl-benzo[a]pyrene (R07083, EC 2.5.1.18). Catalysed by glutathione S-transferase: Gsto2, Mgst1, Gsto1, 125348007, 125349417, 125349418, 125352481, 125352483, 125352484, Gstm3, 125355435, 125355436, 125355437, 125355438, Mgst3; prostaglandin-H2 D-isomerase / glutathione transferase: Hpgds; glutathione S-transferase kappa 1: Gstk1; glutathione S-transferase P: 125361333.
Benzo[a]pyrene => Benzo[a]pyrene-4,5-oxide + Benzo[a]pyrene-9,10-oxide + Benzo[a]pyrene-7,8-oxide. Benzo[a]pyrene + NADPH + Oxygen + H+ <=> Benzo[a]pyrene-7,8-oxide + NADP+ + H2O (R07080, EC 1.14.14.1). Catalysed by cytochrome P450 family 1 subfamily B1: 125356549.
Benzo[a]pyrene => Benzo[a]pyrene-4,5-oxide + Benzo[a]pyrene-9,10-oxide + Benzo[a]pyrene-7,8-oxide. Benzo[a]pyrene + NADPH + Oxygen + H+ <=> Benzo[a]pyrene-4,5-oxide + NADP+ + H2O (R07081, EC 1.14.14.1). Catalysed by cytochrome P450 family 1 subfamily B1: 125356549.
1,1-Dichloroethylene => 2,2-Dichloroacetaldehyde. 1,1-Dichloroethylene + NADPH + Oxygen + H+ <=> 2,2-Dichloroacetaldehyde + NADP+ + H2O (R07088, EC 1.14.14.-). Catalysed by cytochrome P450 family 2 subfamily E1: 125345916, Bet1l, 125364785.
2,2-Dichloroacetaldehyde => S-(2,2-Dichloro-1-hydroxy)ethyl glutathione. 2,2-Dichloroacetaldehyde + Glutathione <=> S-(2,2-Dichloro-1-hydroxy)ethyl glutathione (R07091, EC 2.5.1.18). Catalysed by glutathione S-transferase: Gsto2, Mgst1, Gsto1, 125348007, 125349417, 125349418, 125352481, 125352483, 125352484, Gstm3, 125355435, 125355436, 125355437, 125355438, Mgst3; prostaglandin-H2 D-isomerase / glutathione transferase: Hpgds; glutathione S-transferase kappa 1: Gstk1; glutathione S-transferase P: 125361333.
1,1-Dichloroethylene => 1,1-Dichloroethylene epoxide. 1,1-Dichloroethylene + NADPH + Oxygen + H+ <=> 1,1-Dichloroethylene epoxide + NADP+ + H2O (R07089, EC 1.14.14.-). Catalysed by cytochrome P450 family 2 subfamily E1: 125345916, Bet1l, 125364785.
1,1-Dichloroethylene epoxide => 2-(S-Glutathionyl)acetyl chloride. 1,1-Dichloroethylene epoxide + Glutathione <=> 2-(S-Glutathionyl)acetyl chloride + Hydrochloric acid (R07092, EC 2.5.1.18). Catalysed by glutathione S-transferase: Gsto2, Mgst1, Gsto1, 125348007, 125349417, 125349418, 125352481, 125352483, 125352484, Gstm3, 125355435, 125355436, 125355437, 125355438, Mgst3; prostaglandin-H2 D-isomerase / glutathione transferase: Hpgds; glutathione S-transferase kappa 1: Gstk1; glutathione S-transferase P: 125361333.
2-(S-Glutathionyl)acetyl chloride => 2-(S-Glutathionyl)acetyl glutathione. 2-(S-Glutathionyl)acetyl chloride + Glutathione <=> 2-(S-Glutathionyl)acetyl glutathione + Hydrochloric acid (R07094, EC 2.5.1.18). Catalysed by glutathione S-transferase: Gsto2, Mgst1, Gsto1, 125348007, 125349417, 125349418, 125352481, 125352483, 125352484, Gstm3, 125355435, 125355436, 125355437, 125355438, Mgst3; prostaglandin-H2 D-isomerase / glutathione transferase: Hpgds; glutathione S-transferase kappa 1: Gstk1; glutathione S-transferase P: 125361333.
1,1-Dichloroethylene => Chloroacetyl chloride. 1,1-Dichloroethylene + NADPH + Oxygen + H+ <=> Chloroacetyl chloride + NADP+ + H2O (R07090, EC 1.14.14.-). Catalysed by cytochrome P450 family 2 subfamily E1: 125345916, Bet1l, 125364785.
Chloroacetyl chloride => S-(2-Chloroacetyl)glutathione. Chloroacetyl chloride + Glutathione <=> S-(2-Chloroacetyl)glutathione + Hydrochloric acid (R07093, EC 2.5.1.18). Catalysed by glutathione S-transferase: Gsto2, Mgst1, Gsto1, 125348007, 125349417, 125349418, 125352481, 125352483, 125352484, Gstm3, 125355435, 125355436, 125355437, 125355438, Mgst3; prostaglandin-H2 D-isomerase / glutathione transferase: Hpgds; glutathione S-transferase kappa 1: Gstk1; glutathione S-transferase P: 125361333.
Trichloroethene => TCE epoxide. Trichloroethene + NADPH + Oxygen + H+ <=> TCE epoxide + NADP+ + H2O (R07098, EC 1.14.14.1, 1.14.14.-). Catalysed by cytochrome P450 family 1 subfamily A2: 125368231; cytochrome P450 family 2 subfamily E1: 125345916, Bet1l, 125364785.
Trichloroethene <=> Chloral. Trichloroethene + NADPH + Oxygen + H+ <=> Chloral + NADP+ + H2O (R07099, EC 1.14.14.1, 1.14.14.-). Catalysed by cytochrome P450 family 1 subfamily A2: 125368231; cytochrome P450 family 2 subfamily E1: 125345916, Bet1l, 125364785.
Chloral hydrate => Trichloroacetate. Chloral hydrate + NAD+ <=> Trichloroacetate + NADH + H+ (R07104, EC 1.2.1.5). Catalysed by aldehyde dehydrogenase (NAD(P)+): Aldh3b1 (125361318), 125361330, Aldh3a1 (125365555).
Chloral hydrate => Trichloroethanol. Chloral hydrate + NADH + H+ <=> Trichloroethanol + NAD+ + H2O (R07105, EC 1.1.1.1). Catalysed by S-(hydroxymethyl)glutathione dehydrogenase / alcohol dehydrogenase: Adh5 (125341661); alcohol dehydrogenase 1/7: Adh1c (125341551), Adh7 (125341602), 125344991; alcohol dehydrogenase 4: Adh4 (125341660), 125344990.
Trichloroethanol <=> Trichloroethanol glucuronide. Trichloroethanol + UDP-glucuronate <=> Trichloroethanol glucuronide + UDP (R07106, EC 2.4.1.17). Catalysed by glucuronosyltransferase: 125350169, 125350172, 125350179, 125350180, 125364897, 125364898, 125364900, 125364901, 125364902, 125364903, 125364904, 125364907, 125364908, 125364909, 125364910, 125364916, 125364917, 125364918, 125365011, 125365016.
Trichloroethanol => Trichloroacetate. Trichloroethanol + 2 NADPH + 2 Oxygen + 2 H+ <=> Trichloroacetate + 2 NADP+ + 3 H2O (R07107, EC 1.14.14.-). Catalysed by cytochrome P450 family 2 subfamily E1: 125345916, Bet1l, 125364785.
Trichloroethene => S-(1,2-Dichlorovinyl)glutathione. Trichloroethene + Glutathione <=> S-(1,2-Dichlorovinyl)glutathione + Hydrochloric acid (R07100, EC 2.5.1.18). Catalysed by glutathione S-transferase: Gsto2, Mgst1, Gsto1, 125348007, 125349417, 125349418, 125352481, 125352483, 125352484, Gstm3, 125355435, 125355436, 125355437, 125355438, Mgst3; prostaglandin-H2 D-isomerase / glutathione transferase: Hpgds; glutathione S-transferase kappa 1: Gstk1; glutathione S-transferase P: 125361333.
1,2-Dibromoethane => 2-Bromoacetaldehyde. 1,2-Dibromoethane + NADPH + Oxygen + H+ <=> 2-Bromoacetaldehyde + NADP+ + H2O + Hydrobromic acid (R07112, EC 1.14.14.-). Catalysed by cytochrome P450 family 2 subfamily E1: 125345916, Bet1l, 125364785.
2-Bromoacetaldehyde => S-(Formylmethyl)glutathione. 2-Bromoacetaldehyde + Glutathione <=> S-(Formylmethyl)glutathione + Hydrobromic acid (R07116, EC 2.5.1.18). Catalysed by glutathione S-transferase: Gsto2, Mgst1, Gsto1, 125348007, 125349417, 125349418, 125352481, 125352483, 125352484, Gstm3, 125355435, 125355436, 125355437, 125355438, Mgst3; prostaglandin-H2 D-isomerase / glutathione transferase: Hpgds; glutathione S-transferase kappa 1: Gstk1; glutathione S-transferase P: 125361333.
1,2-Dibromoethane => Glutathione episulfonium ion. 1,2-Dibromoethane + Glutathione + H+ <=> Glutathione episulfonium ion + 2 Hydrobromic acid (R07113, EC 2.5.1.18). Catalysed by glutathione S-transferase: Gsto2, Mgst1, Gsto1, 125348007, 125349417, 125349418, 125352481, 125352483, 125352484, Gstm3, 125355435, 125355436, 125355437, 125355438, Mgst3; prostaglandin-H2 D-isomerase / glutathione transferase: Hpgds; glutathione S-transferase kappa 1: Gstk1; glutathione S-transferase P: 125361333.
Aflatoxin B1 => Aflatoxin M1. Aflatoxin B1 + Oxygen + NADPH + H+ <=> Aflatoxin M1 + H2O + NADP+ (R09405, EC 1.14.14.1). Catalysed by cytochrome P450 family 1 subfamily A2: 125368231.
Aflatoxin B1 => Aflatoxin B1-endo-8,9-epoxide. Aflatoxin B1 + Oxygen + NADPH + H+ <=> Aflatoxin B1-endo-8,9-epoxide + H2O + NADP+ (R09407, EC 1.14.14.1). Catalysed by cytochrome P450 family 1 subfamily A2: 125368231.
Aflatoxin B1 => Aflatoxin B1-exo-8,9-epoxide. Aflatoxin B1 + Oxygen + NADPH + H+ <=> Aflatoxin B1-exo-8,9-epoxide + H2O + NADP+ (R09408, EC 1.14.14.1). Catalysed by cytochrome P450 family 1 subfamily A2: 125368231.
Aflatoxin B1-exo-8,9-epoxide => Aflatoxin B1exo-8,9-epoxide-GSH. Aflatoxin B1-exo-8,9-epoxide + Glutathione <=> Aflatoxin B1exo-8,9-epoxide-GSH (R09409, EC 2.5.1.18). Catalysed by glutathione S-transferase: Gsto2, Mgst1, Gsto1, 125348007, 125349417, 125349418, 125352481, 125352483, 125352484, Gstm3, 125355435, 125355436, 125355437, 125355438, Mgst3; prostaglandin-H2 D-isomerase / glutathione transferase: Hpgds; glutathione S-transferase kappa 1: Gstk1; glutathione S-transferase P: 125361333.
Aflatoxin B1-exo-8,9-epoxide => Aflatoxin B1 diol. Aflatoxin B1-exo-8,9-epoxide + H2O <=> Aflatoxin B1 diol (R09410, EC 3.3.2.9). Catalysed by microsomal epoxide hydrolase: Ephx1.
7,12-Dimethylbenz[a]anthracene => 1a,11b-Dihydro-4,9-dimethylbenz[a]anthra[3,4-b]oxirene. 7,12-Dimethylbenz[a]anthracene + Oxygen + NADPH + H+ <=> 1a,11b-Dihydro-4,9-dimethylbenz[a]anthra[3,4-b]oxirene + H2O + NADP+ (R09416, EC 1.14.14.1). Catalysed by cytochrome P450 family 1 subfamily B1: 125356549.
1a,11b-Dihydro-4,9-dimethylbenz[a]anthra[3,4-b]oxirene => trans-3,4-Dihydro-3,4-dihydroxy-7,12-dimethylbenz[a]anthracene. 1a,11b-Dihydro-4,9-dimethylbenz[a]anthra[3,4-b]oxirene + H2O <=> trans-3,4-Dihydro-3,4-dihydroxy-7,12-dimethylbenz[a]anthracene (R09417, EC 3.3.2.9). Catalysed by microsomal epoxide hydrolase: Ephx1.
trans-3,4-Dihydro-3,4-dihydroxy-7,12-dimethylbenz[a]anthracene => (1aalpha,2beta,3alpha,11calpha)-1a,2,3,11c-Tetrahydro-6,11-dimethylbenzo[6,7]phenanthro[3,4-b]oxirene-2,3-diol. trans-3,4-Dihydro-3,4-dihydroxy-7,12-dimethylbenz[a]anthracene + Oxygen + NADPH + H+ <=> (1aalpha,2beta,3alpha,11calpha)-1a,2,3,11c-Tetrahydro-6,11-dimethylbenzo[6,7]phenanthro[3,4-b]oxirene-2,3-diol + H2O + NADP+ (R09418, EC 1.14.14.1). Catalysed by cytochrome P450 family 1 subfamily B1: 125356549.
4-(N-Nitrosomethylamino)-1-(3-pyridyl)-1-butanone => 4-(Methylnitrosamino)-1-(3-pyridyl)-1-butanol. 4-(N-Nitrosomethylamino)-1-(3-pyridyl)-1-butanone + NADPH + H+ <=> 4-(Methylnitrosamino)-1-(3-pyridyl)-1-butanol + NADP+ (R09420, EC 1.1.1.146, 1.1.1.184). Catalysed by carbonyl reductase 1: 125351471; carbonyl reductase 3: 125351178; corticosteroid 11-beta-dehydrogenase isozyme 1: Hsd11b1l (125348577), Hsd11b1 (125359897).
Links 4-(Methylnitrosamino)-1-(3-pyridyl)-1-butanol and 4-(Methylnitrosamino)-1-(3-pyridyl)-1-butanol glucuronide. 4-(Methylnitrosamino)-1-(3-pyridyl)-1-butanol + UDP-glucuronate <=> 4-(Methylnitrosamino)-1-(3-pyridyl)-1-butanol glucuronide + UDP (R09426, EC 2.4.1.17). Catalysed by glucuronosyltransferase: 125350169, 125350172, 125350179, 125350180, 125364897, 125364898, 125364900, 125364901, 125364902, 125364903, 125364904, 125364907, 125364908, 125364909, 125364910, 125364916, 125364917, 125364918, 125365011, 125365016.
Links 4-(Methylnitrosamino)-1-(3-pyridyl)-1-butanol and NNAL-N-glucuronide. 4-(Methylnitrosamino)-1-(3-pyridyl)-1-butanol + UDP-glucuronate <=> NNAL-N-glucuronide + UDP (R09427, EC 2.4.1.17). Catalysed by glucuronosyltransferase: 125350169, 125350172, 125350179, 125350180, 125364897, 125364898, 125364900, 125364901, 125364902, 125364903, 125364904, 125364907, 125364908, 125364909, 125364910, 125364916, 125364917, 125364918, 125365011, 125365016.
4-(N-Nitrosomethylamino)-1-(3-pyridyl)-1-butanone => 4-[(Hydroxymethyl)nitrosoamino]-1-(3-pyridinyl)-1-butanone. 4-(N-Nitrosomethylamino)-1-(3-pyridyl)-1-butanone + Oxygen + NADPH + H+ <=> 4-[(Hydroxymethyl)nitrosoamino]-1-(3-pyridinyl)-1-butanone + H2O + NADP+ (R09421, EC 1.14.14.-). Catalysed by cytochrome P450 family 2 subfamily E1: 125345916, Bet1l, 125364785.
7-Hydroxymethyl-12-methylbenz[a]anthracene => 7-Hydroxymethyl-12-methylbenz[a]anthracene sulfate. 7-Hydroxymethyl-12-methylbenz[a]anthracene + 3'-Phosphoadenylyl sulfate <=> 7-Hydroxymethyl-12-methylbenz[a]anthracene sulfate + Adenosine 3',5'-bisphosphate (R09444, EC 2.8.2.14). Catalysed by bile-salt sulfotransferase: 125368085, 125368428, 125368429, 125368431, 125368432, 125368433, 125368434, 125368435, 125368436, 125368437, 125368442, 125368443, 125368444.
7,12-Dimethylbenz[a]anthracene => 7,12-Dimethylbenz[a]anthracene 5,6-oxide. 7,12-Dimethylbenz[a]anthracene + Oxygen + NADPH + H+ <=> 7,12-Dimethylbenz[a]anthracene 5,6-oxide + H2O + NADP+ (R09442, EC 1.14.14.1). Catalysed by cytochrome P450 family 1 subfamily B1: 125356549.
7,12-Dimethylbenz[a]anthracene 5,6-oxide => trans-5,6-Dihydro-5,6-dihydroxy-7,12-dimethylbenz[a]anthracene. 7,12-Dimethylbenz[a]anthracene 5,6-oxide + H2O <=> trans-5,6-Dihydro-5,6-dihydroxy-7,12-dimethylbenz[a]anthracene (R09443, EC 3.3.2.9). Catalysed by microsomal epoxide hydrolase: Ephx1.
